Peptidoglycan biosynthesis in Pilimelia terevasa

Class: Cell wall biogenesis. Proteins placed by automatic annotation (unreviewed entries).

Member: D-alanine--D-alanine ligase (EC 6.3.2.4). Genes: ddl (GCM10010124_21320, A0A8J3BQU5), ddlA (GCM10010124_37960, A0A8J3FK03)
  2 D-alanine + ATP = D-alanyl-D-alanine + ADP + phosphate + H(+) [RHEA:11224]
Member: UDP-N-acetylmuramate dehydrogenase (EC 1.3.1.98). Genes: murB (GCM10010124_23100, A0A8J3BUK7)
  UDP-N-acetyl-alpha-D-muramate + NADP(+) = UDP-N-acetyl-3-O-(1-carboxyvinyl)-alpha-D-glucosamine + NADPH + H(+) [RHEA:12248]
Member: glutamate racemase (EC 5.1.1.3). Genes: murI (GCM10010124_05540, A0A8J3FG76)
  L-glutamate = D-glutamate [RHEA:12813]
Member: UDP-N-acetylmuramoyl-L-alanine--D-glutamate ligase (EC 6.3.2.9). Genes: murD (GCM10010124_18270, A0A8J3FHH4)
  UDP-N-acetyl-alpha-D-muramoyl-L-alanine + D-glutamate + ATP = UDP-N-acetyl-alpha-D-muramoyl-L-alanyl-D-glutamate + ADP + phosphate + H(+) [RHEA:16429]
Member: UDP-N-acetylglucosamine 1-carboxyvinyltransferase (EC 2.5.1.7). Genes: murA (GCM10010124_19220, A0A8J3BQS7), murA (GCM10010124_09530, A0A8J3FF70)
  phosphoenolpyruvate + UDP-N-acetyl-alpha-D-glucosamine = UDP-N-acetyl-3-O-(1-carboxyvinyl)-alpha-D-glucosamine + phosphate [RHEA:18681]
Member: UDP-N-acetylmuramate--L-alanine ligase (EC 6.3.2.8). Genes: murC (GCM10010124_18240, A0A8J3BQF8)
  UDP-N-acetyl-alpha-D-muramate + L-alanine + ATP = UDP-N-acetyl-alpha-D-muramoyl-L-alanine + ADP + phosphate + H(+) [RHEA:23372]
Member: UDP-N-acetylmuramoyl-L-alanyl-D-glutamate--2,6-diaminopimelate ligase (EC 6.3.2.13). Genes: murE (GCM10010124_18300, A0A8J3FK05)
  UDP-N-acetyl-alpha-D-muramoyl-L-alanyl-D-glutamate + meso-2,6-diaminopimelate + ATP = UDP-N-acetyl-alpha-D-muramoyl-L-alanyl-gamma-D-glutamyl-meso-2,6-diaminopimelate + ADP + phosphate + H(+) [RHEA:23676]
Member: UDP-N-acetylmuramoyl-tripeptide--D-alanyl-D-alanine ligase (EC 6.3.2.10). Genes: murF (GCM10010124_18290, A0A8J3FGS6)
  D-alanyl-D-alanine + UDP-N-acetyl-alpha-D-muramoyl-L-alanyl-gamma-D-glutamyl-meso-2,6-diaminopimelate + ATP = UDP-N-acetyl-alpha-D-muramoyl-L-alanyl-gamma-D-glutamyl-meso-2,6-diaminopimeloyl-D-alanyl-D-alanine + ADP + phosphate + H(+) [RHEA:28374]
Member: phospho-N-acetylmuramoyl-pentapeptide-transferase (EC 2.7.8.13). Genes: mraY (GCM10010124_18280, A0A8J3FIP0)
  UDP-N-acetyl-alpha-D-muramoyl-L-alanyl-gamma-D-glutamyl-meso-2,6-diaminopimeloyl-D-alanyl-D-alanine + di-trans,octa-cis-undecaprenyl phosphate = di-trans,octa-cis-undecaprenyl diphospho-N-acetyl-alpha-D-muramoyl-L-alanyl-D-glutamyl-meso-2,6-diaminopimeloyl-D-alanyl-D-alanine + UMP [RHEA:28386]
Member: undecaprenyldiphospho-muramoylpentapeptide beta-N-acetylglucosaminyltransferase (EC 2.4.1.227). Genes: murG (GCM10010124_18250, A0A8J3BJ71)
  di-trans,octa-cis-undecaprenyl diphospho-N-acetyl-alpha-D-muramoyl-L-alanyl-D-glutamyl-meso-2,6-diaminopimeloyl-D-alanyl-D-alanine + UDP-N-acetyl-alpha-D-glucosamine = di-trans,octa-cis-undecaprenyl diphospho-[N-acetyl-alpha-D-glucosaminyl-(1->4)]-N-acetyl-alpha-D-muramoyl-L-alanyl-D-glutamyl-meso-2,6-diaminopimeloyl-D-alanyl-D-alanine + UDP + H(+) [RHEA:31227]
Member: lipid II isoglutaminyl synthase (glutamine-hydrolyzing) (EC 6.3.5.13); glutaminase (EC 3.5.1.2). Genes: gatD (GCM10010124_18360, A0A8J3FHI0)
  beta-D-GlcNAc-(1->4)-Mur2Ac(oyl-L-Ala-gamma-D-Glu-L-Lys-D-Ala-D-Ala)-di-trans,octa-cis-undecaprenyl diphosphate + L-glutamine + ATP + H2O = beta-D-GlcNAc-(1->4)-Mur2Ac(oyl-L-Ala-D-isoglutaminyl-L-Lys-D-Ala-D-Ala)-di-trans,octa-cis-undecaprenyl diphosphate + L-glutamate + ADP + phosphate + H(+) [RHEA:57928]
  L-glutamine + H2O = L-glutamate + NH4(+) [RHEA:15889]
Member: lipid II isoglutaminyl synthase (glutamine-hydrolyzing) (EC 6.3.5.13). Genes: murT (GCM10010124_18350, A0A8J3BN02)
  beta-D-GlcNAc-(1->4)-Mur2Ac(oyl-L-Ala-gamma-D-Glu-L-Lys-D-Ala-D-Ala)-di-trans,octa-cis-undecaprenyl diphosphate + L-glutamine + ATP + H2O = beta-D-GlcNAc-(1->4)-Mur2Ac(oyl-L-Ala-D-isoglutaminyl-L-Lys-D-Ala-D-Ala)-di-trans,octa-cis-undecaprenyl diphosphate + L-glutamate + ADP + phosphate + H(+) [RHEA:57928]
  beta-D-GlcNAc-(1->4)-Mur2Ac(oyl-L-Ala-gamma-D-O-P-Glu-L-Lys-D-Ala-D-Ala)-di-trans,octa-cis-undecaprenyl diphosphate + NH4(+) = beta-D-GlcNAc-(1->4)-Mur2Ac(oyl-L-Ala-D-isoglutaminyl-L-Lys-D-Ala-D-Ala)-di-trans,octa-cis-undecaprenyl diphosphate + phosphate + H(+) [RHEA:57932]
  beta-D-GlcNAc-(1->4)-Mur2Ac(oyl-L-Ala-gamma-D-Glu-L-Lys-D-Ala-D-Ala)-di-trans,octa-cis-undecaprenyl diphosphate + ATP = beta-D-GlcNAc-(1->4)-Mur2Ac(oyl-L-Ala-gamma-D-O-P-Glu-L-Lys-D-Ala-D-Ala)-di-trans,octa-cis-undecaprenyl diphosphate + ADP [RHEA:59488]
Other members. Genes: GCM10010124_05860 (A0A8J3BES8), GCM10010124_05870 (A0A8J3BKR3), GCM10010124_12850 (A0A8J3BMG2)
